NAD(+) biosynthesis in Fructobacillus durionis

Class: Cofactor biosynthesis. Proteins placed by automatic annotation (unreviewed entries).

Sub-pathway: NAD(+) from deamido-NAD(+) (ammonia route)
Step 1 of 1: NAD(+) synthase (EC 6.3.1.5). Genes: nadE (SAMN05660453_1098, A0A1I1GMP7)
  deamido-NAD(+) + NH4(+) + ATP = AMP + diphosphate + NAD(+) + H(+) [RHEA:21188]
